L-alanine degradation via transaminase pathway in Pseudoatta argentina

Class: Amino-acid degradation. Proteins placed by automatic annotation (unreviewed entries).

Sub-pathway: pyruvate from L-alanine
Step 1 of 1: alanine transaminase (EC 2.6.1.2). Genes: Gpt2_2 (G6Z78_0002605, A0A836F2Z1), Gpt2_1 (G6Z78_0002604, A0A836FI38), Gpt2_0 (G6Z78_0002603, A0A836FV28)
  L-alanine + 2-oxoglutarate = pyruvate + L-glutamate [RHEA:19453]
